One subsystem of EMBL GEMs Nonomuraea candida NRRL B 24552, a genome-scale metabolic model of Nonomuraea candida NRRL B 24552: 3 reactions and 2 genes.
The model file names no subsystems; reactions are grouped by the subsystem or pathway that their identifiers have in BiGG, VMH, KEGG or MetaCyc, so a group may be only a fragment of its pathway.

reaction | equation | compartment | EC | gene rule | PMID
B-ketoacyl synthetase (octadecanoate) | Acetyl-CoA + 23 H+ + 8 Malonyl-CoA + 16 NADPH => 8 CO2 + 9 CoA + 7 H2O + 16 NADP+ + Octadecanoate (n-C18:0) | cytosol | 2.3.1.41 | WP_043614467.1 and WP_052424013.1 | -
B-ketoacyl synthetase (n-C18:1) | Acetyl-CoA + 22 H+ + 8 Malonyl-CoA + 15 NADPH => 8 CO2 + 9 CoA + 7 H2O + 15 NADP+ + Octadecenoate (n-C18:1) | cytosol | - | WP_043614467.1 and WP_052424013.1 | -
B-ketoacyl synthetase (n-C16:1) | Acetyl-CoA + 19 H+ + 7 Malonyl-CoA + 13 NADPH => 7 CO2 + 8 CoA + 6 H2O + Hexadecenoate (n-C16:1) + 13 NADP+ | cytosol | - | WP_043614467.1 and WP_052424013.1 | -

Genes: WP_043614467.1, WP_052424013.1

Subsystem: Fatty acid synthesis